Glutathione metabolism in Staphylococcus carnosus (strain TM300)
Subsystem of Path2Models BMID000000142002, a genome-scale metabolic model of Staphylococcus carnosus (strain TM300). It holds 6 reactions and 5 genes.
The model assigns no subsystems; reactions are grouped by the KEGG pathway of their KEGG reaction, so a group may be only a fragment of its pathway. Arrows are two-way because the pipeline did not curate directions.

1. 6-phospho-D-gluconate:NADP+ 2-oxidoreductase (decarboxylating) (MNXR2793_i), EC 1.1.1.-, 1.1.1.44
   CO(2) + D-ribulose 5-phosphate(2-) + NADPH <=> 6-phosphonatooxy-D-gluconate + NADP(+)  (intracellular)
   Genes: Sca_1132
   KEGG R01528

2. D-glucose-6-phosphate:NADP+ 1-oxidoreductase (MNXR2456_i), EC 1.1.1.49
   H(+) + 6-O-phosphono-D-glucono-1,5-lactone + NADPH <=> NADP(+) + beta-D-glucose 6-phosphate(2-)  (intracellular)
   Genes: Sca_1130
   KEGG R00835, R02736

3. Isocitrate:NADP+ oxidoreductase (decarboxylating) (MNXR31729_i), EC 1.1.1.42
   CO(2) + 2-oxoglutarate + NADPH <=> NADP(+) + isocitrate(3-)  (intracellular)
   Genes: Sca_1300
   KEGG R00267

4. glutathione:hydrogen-peroxide oxidoreductase (MNXR2828_i), EC 1.11.1.9
   hydrogen peroxide + 2 glutathione <=> glutathione disulfide(2-) + 2 H2O  (intracellular)
   Genes: Sca_0954
   KEGG R00274

5. L-cysteinylglycine dipeptidase (MNXR718_i), EC 3.4.11.1, 3.4.11.2, 3.4.11.23, 3.4.13.-, 3.4.13.18, 3.4.13.3
   H2O + L-cysteinylglycine <=> glycine + L-cysteine zwitterion  (intracellular)
   Genes: Sca_0547
   KEGG R00899

6. R04951 (MNXR15854_i), EC 3.4.11.1, 3.4.11.2, 3.4.11.23, 3.4.13.-
   H2O + R-S-Cysteinylglycine <=> S-alkyl-L-cysteine + glycine  (intracellular)
   Genes: Sca_0547
   KEGG R04951

Genes: Sca_1132, Sca_1130, Sca_0954, Sca_1300, Sca_0547